Organism: Chenopodium quinoa
Source: MapMan bin assignment (PLAZA 5.0)

Genes assigned to this bin (1):
- LOC110696838 (cyclin-dependent kinases regulatory subunit 1-like)

MapMan bin: Cell cycle organisation > cell cycle control > cyclin-dependent regulation > cyclin-dependent protein kinase complex > scaffolding component CKS
Identifier: 13.1.1.2.8
Parent bin: Cell cycle organisation > cell cycle control > cyclin-dependent regulation > cyclin-dependent protein kinase complex
